16bestgem Heterosigma akashiwo, a genome-scale metabolic model of Heterosigma akashiwo: subsystems with one or two reactions (part 1 of 10)

- H+ + NADH + (indol-3-yl)acetaldehyde -> (indol-3-yl)ethanol + NAD+ in the cytosol. indole-3-ethanol:NAD+ oxidoreductase, encoded by H_akashiwo_Contig2782_6_1.
- L-tryptophan + 2-oxoglutarate <-> (indol-3-yl)pyruvate + L-glutamate in the cytosol. L-Tryptophan:2-oxoglutarate aminotransferase, encoded by (H_akashiwo_Contig910_2_1 and H_akashiwo_Contig13_88_1) or (H_akashiwo_Contig22_15_1) or (H_akashiwo_Contig1153_10_3) or (H_akashiwo_Contig911_4_1).
Subsystem: L-tryptophan degradation VIII (to tryptophol)

- 3''-deamino-3''-oxonicotianamine + NAD(P)H + H+ -> 2'-deoxymugineate + NAD(P)+ in the cytosol. 3''-deamino-3''-oxonicotianamine reductase, encoded by H_akashiwo_Contig948_8_1 and H_akashiwo_Contig712_11_1.
- ATP + L-methionine + H2O -> S-adenosyl-L-methionine + phosphate + diphosphate in the cytosol. ATP:L-methione S-adenosyltransferase, encoded by (H_akashiwo_Contig122_17_1) or (H_akashiwo_Contig234_18_1).
Subsystem: 2'-deoxymugineic acid phytosiderophore biosynthesis

- (S)-malate + NAD+ -> NADH + pyruvate + CO2 in the cytosol. malate dehydrogenase (decarboxylating) (NAD+), encoded by (H_akashiwo_Contig445_4_1 and H_akashiwo_Contig154_6_1) or (H_akashiwo_Contig649_6_1) or (H_akashiwo_Contig36_13_1) or (H_akashiwo_Contig666_9_1) or (H_akashiwo_Contig398_2_1 and H_akashiwo_Contig398_12_1) or (H_akashiwo_Contig720_11_1) or (H_akashiwo_Contig720_12_1).
Subsystem: L-malate degradation II

- (S)-malate + NAD+ -> NADH + pyruvate + CO2 in the cytosol. malate dehydrogenase (decarboxylating) (NAD+), encoded by (H_akashiwo_Contig445_4_1 and H_akashiwo_Contig154_6_1) or (H_akashiwo_Contig649_6_1) or (H_akashiwo_Contig36_13_1) or (H_akashiwo_Contig666_9_1) or (H_akashiwo_Contig398_2_1 and H_akashiwo_Contig398_12_1) or (H_akashiwo_Contig720_11_1) or (H_akashiwo_Contig720_12_1).
Subsystem: L-carnitine degradation III

- glycerone phosphate + NADH + H+ -> NAD+ + sn-glycerol 3-phosphate in the cytosol. sn-Glycerol-3-phosphate:NAD+ 2-oxidoreductase, encoded by (H_akashiwo_Contig690_3_1) or (H_akashiwo_Contig1239_1_1).
- an electron-transfer quinone + sn-glycerol 3-phosphate -> an electron-transfer quinol + glycerone phosphate in the cytosol. DL-glycerol 3-phosphate oxidase (misleading), encoded by (H_akashiwo_Contig250_1_1) or (H_akashiwo_Contig1239_1_1) or (H_akashiwo_Contig2849_6_1).
Subsystem: glycerol-3-phosphate shuttle

- stearoyl-CoA + 2 a ferrocytochrome b5 + dioxygen + 2 H+ -> oleoyl-CoA + 2 a ferricytochrome b5 + 2 H2O in the cytosol. Acyl-CoA desaturase, encoded by (H_akashiwo_Contig458_9_1) or (H_akashiwo_Contig281_15_1 and H_akashiwo_Contig3_79_1 and H_akashiwo_Contig325_11_1 and H_akashiwo_Contig101_3_1) or (H_akashiwo_Contig2076_1_1 and H_akashiwo_Contig2384_3_1) or (H_akashiwo_Contig1126_5_1 and H_akashiwo_Contig2890_3_1 and H_akashiwo_Contig2253_3_1).
Subsystem: oleate biosynthesis II (animals and fungi)

- 2 H+ + myristoyl-CoA + 2 a ferrocytochrome b5 + dioxygen -> (11Z)-tetradecenoyl-CoA + 2 a ferricytochrome b5 + 2 H2O in the cytosol. n-tetradecanoyl-CoA, NADH:O2 oxidoreductase [11-(Z) desaturating], encoded by (H_akashiwo_Contig74_39_1 and H_akashiwo_Contig74_40_1) or (H_akashiwo_Contig2068_3_1).
- palmitoyl-CoA + 2 a ferrocytochrome b5 + dioxygen + 2 H+ -> (11Z)-hexadecenoyl-CoA + 2 a ferricytochrome b5 + 2 H2O in the cytosol. palmitoyl-CoA Z11-desaturase, encoded by (H_akashiwo_Contig74_39_1 and H_akashiwo_Contig74_40_1) or (H_akashiwo_Contig2068_3_1).
Subsystem: Spodoptera littoralis pheromone biosynthesis

- a [glycerolipid]-linoleate + dioxygen + 2 a ferrocytochrome b5 + 2 H+ -> a [glycerolipid]-crepenynate + 2 a ferricytochrome b5 + 2 H2O in the cytosol. crepenynate synthase, encoded by H_akashiwo_Contig1126_5_1 and H_akashiwo_Contig2890_3_1 and H_akashiwo_Contig2253_3_1.
Subsystem: crepenynate biosynthesis

- formate + NAD+ <-> CO2 + NADH in the cytosol. Formate:NAD+ oxidoreductase, encoded by H_akashiwo_Contig1592_6_1.
Subsystem: formate oxidation to CO2

- formate + NAD+ <-> CO2 + NADH in the cytosol. Formate:NAD+ oxidoreductase, encoded by H_akashiwo_Contig1592_6_1.
Subsystem: oxalate degradation III

- formate + NAD+ <-> CO2 + NADH in the cytosol. Formate:NAD+ oxidoreductase, encoded by H_akashiwo_Contig1592_6_1.
- CoA + oxalate + ATP -> oxalyl-CoA + diphosphate + AMP in the cytosol. Oxalate:CoA ligase (AMP-forming), encoded by H_akashiwo_Contig697_4_1 and H_akashiwo_Contig458_10_1.
Subsystem: oxalate degradation VI

- L-valine + 2-oxoglutarate <-> L-glutamate + 3-methyl-2-oxobutanoate in the cytosol. L-Valine:2-oxoglutarate aminotransferase, encoded by (H_akashiwo_Contig63_20_1 and H_akashiwo_Contig58_8_1 and H_akashiwo_Contig63_21_1) or (H_akashiwo_Contig9_69_1) or (H_akashiwo_Contig63_20_1 and H_akashiwo_Contig63_21_1).
- 3-methyl-2-oxobutanoate + CoA + NAD+ -> isobutanoyl-CoA + NADH + CO2 in the cytosol. 3-Methyl-2-oxobutanoate:NAD+ oxidoreductase, encoded by (H_akashiwo_Contig2419_2_2 and H_akashiwo_Contig2419_2_1 and H_akashiwo_Contig3156_1_4) or (H_akashiwo_Contig528_25_1) or (H_akashiwo_Contig241_16_1 and H_akashiwo_Contig241_15_1) or (H_akashiwo_Contig253_11_1 and H_akashiwo_Contig48_21_2).
Subsystem: even iso-branched-chain fatty acid biosynthesis

- methylmalonate semialdehyde + CoA + NAD+ + H2O -> propanoyl-CoA + hydrogencarbonate + NADH + H+ in the cytosol. 2-methyl-3-oxopropanoate:NAD+ 3-oxidoreductase (CoA-propanoylating), encoded by (H_akashiwo_Contig8_109_1) or (H_akashiwo_Contig6_155_1) or (H_akashiwo_Contig404_6_1).
Subsystem: 2,4-dinitrotoluene degradation

- protoheme + 3 dioxygen + 6 a reduced ferredoxin [iron-sulfur] cluster + 8 H+ -> 3 H2O + (Z,Z)-biliverdin-IX α + Fe2+ + carbon monoxide + 6 an oxidized ferredoxin [iron-sulfur] cluster in the cytosol. RXN-17523, encoded by (H_akashiwo_Contig831_12_1) or (H_akashiwo_Contig1824_2_1 and H_akashiwo_Contig838_11_1).
- (Z,Z)-biliverdin-IX α + 2 a reduced ferredoxin [iron-sulfur] cluster + 2 H+ -> (3Z)-phytochromobilin + 2 an oxidized ferredoxin [iron-sulfur] cluster in the cytosol. (3Z)-phytochromobilin:ferredoxin oxidoreductase, encoded by H_akashiwo_Contig162_9_1.
Subsystem: phytochromobilin biosynthesis

- L-arginine + pyruvate + NADH + H+ -> D-octopine + NAD+ + H2O in the cytosol. N2-(D-1-carboxyethyl)-L-arginine:NADP+ oxidoreductase, encoded by H_akashiwo_Contig301_17_1 and H_akashiwo_Contig301_16_1.
Subsystem: pyruvate fermentation to opines

- a 4a-hydroxytetrahydropteridine -> a 6,7-dihydropteridine + H2O in the cytosol. L-Phenylalanine,tetrahydrobiopterin:oxygen oxidoreductase, encoded by (H_akashiwo_Contig170_2_1) or (H_akashiwo_Contig104_8_1 and H_akashiwo_Contig104_6_1).
- a 6,7-dihydropteridine + NAD(P)H + H+ -> a 5,6,7,8-tetrahydropteridine + NAD(P)+ in the cytosol. 5,6,7,8-tetrahydropteridine:NADH+ oxidoreductase, encoded by H_akashiwo_Contig247_17_1.
Subsystem: tetrahydropteridine recycling

- 3'-phosphoadenylyl-sulfate + a reduced thioredoxin -> adenosine 3',5'-bisphosphate + sulfite + an oxidized thioredoxin + 2 H+ in the cytosol. 1.8.4.8-RXN, encoded by H_akashiwo_Contig2882_2_1.
- sulfite + 3 NADPH + 5 H+ -> hydrogen sulfide + 3 NADP+ + 3 H2O in the cytosol. hydrogen-sulfide:NADP+ oxidoreductase, encoded by (H_akashiwo_Contig1_152_1) or (H_akashiwo_Contig6_54_1 and H_akashiwo_Contig5_181_1).
Subsystem: assimilatory sulfate reduction I

- 2 monodehydroascorbate radical -> L-ascorbate + dehydroascorbate + 2 H+ in the cytosol. rxn02280, no gene assigned.
- dehydroascorbate + 2 glutathione -> L-ascorbate + glutathione disulfide in the cytosol. Glutathione:dehydroascorbate oxidoreductase, encoded by (H_akashiwo_Contig926_6_1) or (H_akashiwo_Contig6_112_1) or (H_akashiwo_Contig43_31_1) or (H_akashiwo_Contig1053_1_2) or (H_akashiwo_Contig344_3_1 and H_akashiwo_Contig334_15_1).
Subsystem: ascorbate glutathione cycle

- UDP-α-D-glucose + a 1,3-β-D-glucan -> a 1,3-β-D-glucan + UDP in the cytosol. 13-BETA-GLUCAN-SYNTHASE-RXN, encoded by (H_akashiwo_Contig1844_1_1 and H_akashiwo_Contig1134_2_1 and H_akashiwo_Contig1134_1_1) or (H_akashiwo_Contig1134_1_1) or (H_akashiwo_Contig1844_1_1) or (H_akashiwo_Contig1134_2_2) or (H_akashiwo_Contig1134_2_1) or (H_akashiwo_Contig1134_2_2 and H_akashiwo_Contig1844_1_1 and H_akashiwo_Contig1134_2_1 and H_akashiwo_Contig1134_1_1).
Subsystem: 1,3-beta-D-glucan biosynthesis

- L-2-aminoadipate + 2-oxoglutarate <-> L-glutamate + 2-oxoadipate in the cytosol. L-2-Aminoadipate:2-oxoglutarate aminotransferase, encoded by (H_akashiwo_Contig2641_2_1 and H_akashiwo_Contig2019_3_1) or (H_akashiwo_Contig1064_1_1 and H_akashiwo_Contig375_11_1).
- 2-oxoadipate + NAD+ + CoA -> CO2 + NADH + glutaryl-CoA in the cytosol. 2-Oxoadipate:lipoamde 2-oxidoreductase(decarboxylating and, encoded by (H_akashiwo_Contig8_9_2) or (H_akashiwo_Contig1897_3_1 and H_akashiwo_Contig1935_4_1).
Subsystem: L-lysine degradation II (L-pipecolate pathway)

- L-2-aminoadipate + 2-oxoglutarate <-> L-glutamate + 2-oxoadipate in the cytosol. L-2-Aminoadipate:2-oxoglutarate aminotransferase, encoded by (H_akashiwo_Contig2641_2_1 and H_akashiwo_Contig2019_3_1) or (H_akashiwo_Contig1064_1_1 and H_akashiwo_Contig375_11_1).
- cis-homoaconitate + H2O -> (1R,2S)-homoisocitrate in the cytosol. Homoisocitrate hydro-lyase, encoded by (H_akashiwo_Contig329_19_1) or (H_akashiwo_Contig114_3_1).
Subsystem: L-lysine biosynthesis V

- L-2-aminoadipate + 2-oxoglutarate <-> L-glutamate + 2-oxoadipate in the cytosol. L-2-Aminoadipate:2-oxoglutarate aminotransferase, encoded by (H_akashiwo_Contig2641_2_1 and H_akashiwo_Contig2019_3_1) or (H_akashiwo_Contig1064_1_1 and H_akashiwo_Contig375_11_1).
- 2-oxoadipate + NAD+ + CoA -> CO2 + NADH + glutaryl-CoA in the cytosol. 2-Oxoadipate:lipoamde 2-oxidoreductase(decarboxylating and, encoded by (H_akashiwo_Contig8_9_2) or (H_akashiwo_Contig1897_3_1 and H_akashiwo_Contig1935_4_1).
Subsystem: L-lysine degradation XI (mammalian)

- L-2-aminoadipate + 2-oxoglutarate <-> L-glutamate + 2-oxoadipate in the cytosol. L-2-Aminoadipate:2-oxoglutarate aminotransferase, encoded by (H_akashiwo_Contig2641_2_1 and H_akashiwo_Contig2019_3_1) or (H_akashiwo_Contig1064_1_1 and H_akashiwo_Contig375_11_1).
Subsystem: L-lysine degradation V

- 5,10-methylene-tetrahydromethanopterin + 3-methyl-2-oxobutanoate + H2O -> 2-dehydropantoate + tetrahydromethanopterin in the cytosol. RXN-15635, encoded by H_akashiwo_Contig244_13_1 and H_akashiwo_Contig2034_4_1.
- 2-dehydropantoate + NADPH + H+ -> NADP+ + (R)-pantoate in the cytosol. 2-dehydropantoate 2-reductase, encoded by (H_akashiwo_Contig132_10_1) or (H_akashiwo_Contig2419_2_2 and H_akashiwo_Contig2419_2_1 and H_akashiwo_Contig3156_1_4).
Subsystem: phosphopantothenate biosynthesis III (archaebacteria)

- acetyl-CoA + 3-methyl-2-oxobutanoate + H2O -> (2S)-2-isopropylmalate + CoA + H+ in the cytosol. 3-Carboxy-3-hydroxy-4-methylpentanoate 3-methyl-2-oxobutanoate-lyase, encoded by (H_akashiwo_Contig120_19_1) or (H_akashiwo_Contig91_35_1 and H_akashiwo_Contig341_14_1 and H_akashiwo_Contig292_12_1).
- L-leucine + 2-oxoglutarate <-> L-glutamate + 4-methyl-2-oxopentanoate in the cytosol. L-Leucine:2-oxoglutarate aminotransferase, encoded by (H_akashiwo_Contig63_20_1 and H_akashiwo_Contig58_8_1 and H_akashiwo_Contig63_21_1) or (H_akashiwo_Contig63_20_1 and H_akashiwo_Contig63_21_1) or (H_akashiwo_Contig9_69_1).
Subsystem: L-leucine biosynthesis

- acetyl-CoA + 3-methyl-2-oxobutanoate + H2O -> (2S)-2-isopropylmalate + CoA + H+ in the cytosol. 3-Carboxy-3-hydroxy-4-methylpentanoate 3-methyl-2-oxobutanoate-lyase, encoded by (H_akashiwo_Contig120_19_1) or (H_akashiwo_Contig91_35_1 and H_akashiwo_Contig341_14_1 and H_akashiwo_Contig292_12_1).
Subsystem: 3-methylbutanol biosynthesis (engineered)

- 2-oxoadipate + NAD+ + CoA -> CO2 + NADH + glutaryl-CoA in the cytosol. 2-Oxoadipate:lipoamde 2-oxidoreductase(decarboxylating and, encoded by (H_akashiwo_Contig8_9_2) or (H_akashiwo_Contig1897_3_1 and H_akashiwo_Contig1935_4_1).
Subsystem: 2-amino-3-carboxymuconate semialdehyde degradation to glutaryl-CoA

- propanoyl-CoA + H2O + oxaloacetate <-> (2S,3S)-2-methylcitrate + CoA + H+ in the cytosol. 2-methylcitrate synthase, encoded by H_akashiwo_Contig3581_9_1.
- (2R,3S)-2-methylisocitrate <-> succinate + pyruvate in the cytosol. methylisocitrate lyase, encoded by (H_akashiwo_Contig2031_4_1) or (H_akashiwo_Contig39_36_1 and H_akashiwo_Contig16_7_1).
Subsystem: 2-methylcitrate cycle I

- propanoyl-CoA + H2O + oxaloacetate <-> (2S,3S)-2-methylcitrate + CoA + H+ in the cytosol. 2-methylcitrate synthase, encoded by H_akashiwo_Contig3581_9_1.
- (2R,3S)-2-methylisocitrate <-> succinate + pyruvate in the cytosol. methylisocitrate lyase, encoded by (H_akashiwo_Contig2031_4_1) or (H_akashiwo_Contig39_36_1 and H_akashiwo_Contig16_7_1).
Subsystem: 2-methylcitrate cycle II

- 2 S-adenosyl-L-methionine + 2 cob(II)alamin-[methionine synthase] + NADPH -> 2 methylcob(III)alamin-[methionine synthase] + 2 S-adenosyl-L-homocysteine + NADP+ + H+ in the cytosol. [methionine synthase] reductase, encoded by (H_akashiwo_Contig771_11_1) or (H_akashiwo_Contig210_9_2).
- 2 cob(II)alamin-[corrinoid adenosyltranferase] + a [reduced flavoprotein] -> 2 H+ + 2 cob(I)alamin-[corrinoid adenosyltranferase] + an [oxidized flavoprotein] in the cytosol. RXN-19334, no gene assigned.
Subsystem: cobalamin salvage (eukaryotic)

- L-homocysteine + glycine betaine -> L-methionine + N,N-dimethylglycine in the cytosol. Trimethylaminoacetate:L-homosysteine S-methyltransferase, encoded by H_akashiwo_Contig1_247_1.
- L-serine + a tetrahydrofolate <-> glycine + a 5,10-methylenetetrahydrofolate + H2O in the cytosol. 5,10-Methylenetetrahydrofolate:glycine hydroxymethyltransferase, encoded by (H_akashiwo_Contig60_22_2) or (H_akashiwo_Contig152_2_1).
Subsystem: glycine betaine degradation II (mammalian)

- S-adenosyl-L-methionine + a 5'-(N7-methyl 5'-triphosphoguanosine)-(ribonucleotide)-[mRNA] -> a 5'-(N7-methyl 5'-triphosphoguanosine)-(2'-O-methyl-ribonucleotide)-[mRNA] + S-adenosyl-L-homocysteine + H+ in the cytosol. S-adenosyl-L-methionine:mRNA (nucleoside-2'-O-)-methyltransferase, encoded by H_akashiwo_Contig1669_6_1.
Subsystem: mRNA capping II

- S-adenosyl-L-methionine + a [phospholipid] cis-olefinic fatty acid -> a [phospholipid] fatty acid containing cyclopropane + S-adenosyl-L-homocysteine + H+ in the cytosol. 2.1.1.79-RXN, encoded by H_akashiwo_Contig161_11_1.
Subsystem: cyclopropane fatty acid (CFA) biosynthesis

- benzoyl-CoA + 3 malonyl-CoA + 3 H+ -> 3,5-dihydroxybiphenyl + 4 CoA + 4 CO2 in the cytosol. BIS, encoded by H_akashiwo_Contig3_228_1.
Subsystem: aucuparin biosynthesis

- an acyl-CoA + a 2-lysophosphatidylcholine <-> a phosphatidylcholine + CoA in the cytosol. 1-acyl-sn-glycero-3-phosphocholine acyltransferase, encoded by (H_akashiwo_Contig294_5_1 and H_akashiwo_Contig283_12_1) or (H_akashiwo_Contig1789_6_1) or (H_akashiwo_Contig1259_5_1 and H_akashiwo_Contig2260_3_1) or (H_akashiwo_Contig3557_1_1) or (H_akashiwo_Contig193_19_1 and H_akashiwo_Contig242_1_1).
Subsystem: phosphatidylcholine biosynthesis VII

- a long-chain fatty acyl-CoA + a long-chain fatty alcohol -> CoA + a long-chain alcohol--long-chain acyl wax ester in the cytosol. acyl-CoA:long-chain-alcohol O-acyltransferase, encoded by (H_akashiwo_Contig1492_4_1 and H_akashiwo_Contig1492_5_1) or (H_akashiwo_Contig71_33_1) or (H_akashiwo_Contig1215_6_1 and H_akashiwo_Contig127_14_1).
Subsystem: wax esters biosynthesis I

- a long-chain fatty acid + CoA + ATP -> a long-chain fatty acyl-CoA + diphosphate + AMP in the cytosol. Palmitate:CoA ligase (AMP-forming), encoded by (H_akashiwo_Contig2208_5_1 and H_akashiwo_Contig32_87_1) or (H_akashiwo_Contig1671_5_1) or (H_akashiwo_Contig113_11_3) or (H_akashiwo_Contig802_6_7) or (H_akashiwo_Contig472_10_1) or (H_akashiwo_Contig734_2_1 and H_akashiwo_Contig113_11_3 and H_akashiwo_Contig866_4_1) or (H_akashiwo_Contig2486_1_1 and H_akashiwo_Contig1313_7_1 and H_akashiwo_Contig1832_1_1 and H_akashiwo_Contig2486_4_1 and H_akashiwo_Contig1313_1_1) or (H_akashiwo_Contig743_8_1) or (H_akashiwo_Contig254_29_1) or (H_akashiwo_Contig697_4_1) or (H_akashiwo_Contig3_243_1).
- a long-chain fatty acyl-CoA + a long-chain fatty alcohol -> CoA + a long-chain alcohol--long-chain acyl wax ester in the cytosol. acyl-CoA:long-chain-alcohol O-acyltransferase, encoded by (H_akashiwo_Contig1492_4_1 and H_akashiwo_Contig1492_5_1) or (H_akashiwo_Contig71_33_1) or (H_akashiwo_Contig1215_6_1 and H_akashiwo_Contig127_14_1).
Subsystem: wax esters biosynthesis II

- 1-O-sinapoyl-β-D-glucose + choline -> O-sinapoylcholine + D-glucopyranose in the cytosol. 1-O-(4-Hydroxy-3,5-dimethoxycinnamoyl)-beta-D-glucose:choline 1-O-(4-Hydroxy-3,5-dimethoxycinnamoyl)transferase, encoded by (H_akashiwo_Contig2228_2_1) or (H_akashiwo_Contig754_3_1).
Subsystem: sinapate ester biosynthesis

- a dolichyl β-D-mannosyl phosphate + a [protein]-(L-serine/L-threonine) -> H+ + a dolichyl phosphate + a 3-O-(α-D-mannosyl)-(Ser/Thr)-[protein] in the cytosol. dolichyl-phosphate-mannose-protein mannosyltransferase, encoded by (H_akashiwo_Contig251_17_1 and H_akashiwo_Contig251_16_1) or (H_akashiwo_Contig3221_1_1).
- GDP-α-D-mannose + a dolichyl phosphate -> a dolichyl β-D-mannosyl phosphate + GDP in the cytosol. GDP-Man:DolP mannosyltransferase, encoded by (H_akashiwo_Contig830_6_1) or (H_akashiwo_Contig251_17_1 and H_akashiwo_Contig251_16_1) or (H_akashiwo_Contig3221_1_1) or (H_akashiwo_Contig251_17_1) or (H_akashiwo_Contig251_16_1) or (H_akashiwo_Contig313_4_1).
Subsystem: protein O-mannosylation III (mammals, core M3)

- a dolichyl β-D-mannosyl phosphate + a [protein]-(L-serine/L-threonine) -> H+ + a dolichyl phosphate + a 3-O-(α-D-mannosyl)-(Ser/Thr)-[protein] in the cytosol. dolichyl-phosphate-mannose-protein mannosyltransferase, encoded by (H_akashiwo_Contig251_17_1 and H_akashiwo_Contig251_16_1) or (H_akashiwo_Contig3221_1_1).
- GDP-α-D-mannose + a dolichyl phosphate -> a dolichyl β-D-mannosyl phosphate + GDP in the cytosol. GDP-Man:DolP mannosyltransferase, encoded by (H_akashiwo_Contig830_6_1) or (H_akashiwo_Contig251_17_1 and H_akashiwo_Contig251_16_1) or (H_akashiwo_Contig3221_1_1) or (H_akashiwo_Contig251_17_1) or (H_akashiwo_Contig251_16_1) or (H_akashiwo_Contig313_4_1).
Subsystem: protein O-mannosylation I (yeast)

- a dolichyl β-D-mannosyl phosphate + a [protein]-(L-serine/L-threonine) -> H+ + a dolichyl phosphate + a 3-O-(α-D-mannosyl)-(Ser/Thr)-[protein] in the cytosol. dolichyl-phosphate-mannose-protein mannosyltransferase, encoded by (H_akashiwo_Contig251_17_1 and H_akashiwo_Contig251_16_1) or (H_akashiwo_Contig3221_1_1).
- GDP-α-D-mannose + a dolichyl phosphate -> a dolichyl β-D-mannosyl phosphate + GDP in the cytosol. GDP-Man:DolP mannosyltransferase, encoded by (H_akashiwo_Contig830_6_1) or (H_akashiwo_Contig251_17_1 and H_akashiwo_Contig251_16_1) or (H_akashiwo_Contig3221_1_1) or (H_akashiwo_Contig251_17_1) or (H_akashiwo_Contig251_16_1) or (H_akashiwo_Contig313_4_1).
Subsystem: protein O-mannosylation II (mammals, core M1 and core M2)

- UDP-α-D-galactose + a Tn antigen -> core 1 + UDP + H+ in the cytosol. UDP-galactose:glycoprotein-N-acetyl-D-galactosamine 3-beta-D-galactosyltransferase, encoded by (H_akashiwo_Contig2849_6_1) or (H_akashiwo_Contig647_9_1).
Subsystem: mucin core 1 and core 2 O-glycosylation

- UDP-α-D-galactose + a 3-O-[β-D-galactosyl-(1→4)-β-D-xylosyl]-L-seryl-[protein] -> a 3-O-[β-D-galactosyl-(1→3)-β-D-galactosyl-(1→4)-β-D-xylosyl]-L-seryl-[protein] + UDP + H+ in the cytosol. UDP-galactose:4-beta-D-galactosyl-O-beta-D-xylosylprotein 3-beta-D-galactosyltransferase, encoded by H_akashiwo_Contig4083_1_1.
Subsystem: glycosaminoglycan-protein linkage region biosynthesis

- a 3-O-[β-D-GlcA-(1→3)-β-D-Gal-(1→3)-β-D-Gal-(1→4)-β-D-Xyl]-[core protein] + UDP-N-acetyl-α-D-galactosamine -> a 3-O-[β-D-GalNAc-(1→4)-β-D-GlcA-(1→3)-β-D-Gal-(1→3)-β-D-Gal-(1→4)-β-D-Xyl]-L-seryl-[protein] + H+ + UDP in the cytosol. N-acetylgalactosaminyltransferase I, encoded by H_akashiwo_Contig841_4_1.
Subsystem: chondroitin biosynthesis

- GDP-α-D-mannose + Man8(GlcNAc)2-[protein] (isomer 8A1,2,3B1,3) -> Man9GlcNAc2-[protein] (isomer 9A1,2,3,4B1,3) + GDP + H+ in the cytosol. alpha-1,6-mannosyltransferase, encoded by (H_akashiwo_Contig1726_1_1 and H_akashiwo_Contig1667_3_1) or (H_akashiwo_Contig727_7_1).
Subsystem: protein N-glycosylation processing of proteins targeted for retention in cellular organelles (cis-Golgi, yeast)

- GDP-α-D-mannose + Man8(GlcNAc)2-[protein] (isomer 8A1,2,3B1,3) -> Man9GlcNAc2-[protein] (isomer 9A1,2,3,4B1,3) + GDP + H+ in the cytosol. alpha-1,6-mannosyltransferase, encoded by (H_akashiwo_Contig1726_1_1 and H_akashiwo_Contig1667_3_1) or (H_akashiwo_Contig727_7_1).
Subsystem: protein N-glycosylation processing of mannoproteins (cis-Golgi, yeast)

- UDP-α-D-galactose + an N-acetyl-β-D-glucosaminyl-R -> a type 2 histo-blood group antigen precursor disaccharide + H+ + UDP in the cytosol. GalT, encoded by H_akashiwo_Contig1589_1_1.
Subsystem: ABH and Lewis epitopes biosynthesis from type 2 precursor disaccharide

- a homogalacturonan + UDP-α-D-galacturonate -> a homogalacturonan + UDP in the cytosol. UDP-D-galacturonate:1,4-alpha-poly-D-galacturonate, encoded by (H_akashiwo_Contig1719_2_1) or (H_akashiwo_Contig16_95_1) or (H_akashiwo_Contig181_19_1) or (H_akashiwo_Contig2276_2_1).
Subsystem: homogalacturonan biosynthesis

- UDP-α-D-galactose + a 1,2-diacyl-sn-glycerol -> a 1,2-diacyl-3-O-(β-D-galactopyranosyl)-sn-glycerol + UDP + H+ in the cytosol. 1,2-diacylglycerol 3-beta-galactosyltransferase, encoded by (H_akashiwo_Contig1613_1_1) or (H_akashiwo_Contig971_7_1) or (H_akashiwo_Contig182_7_1) or (H_akashiwo_Contig1613_2_1 and H_akashiwo_Contig373_8_1).
- UDP-α-D-galactose + a 1,2-diacyl-3-O-(β-D-galactopyranosyl)-sn-glycerol -> H+ + an α,β-digalactosyldiacylglycerol + UDP in the cytosol. DGD1, encoded by H_akashiwo_Contig1_221_1.
Subsystem: galactolipid biosynthesis I

- a sphingosine ceramide + UDP-α-D-galactose -> UDP + a β-D-galactosyl-N-acylsphingosine + H+ in the cytosol. N-acylsphingosine galactosyltransferase, encoded by H_akashiwo_Contig1343_1_1 and H_akashiwo_Contig855_19_1.
- UDP-α-D-galactose + a β-D-galactosyl-N-acylsphingosine -> H+ + a digalactosylceramide + UDP in the cytosol. RXN-18302, encoded by H_akashiwo_Contig1_221_1.
Subsystem: gala-series glycosphingolipids biosynthesis

- galactinol + sucrose -> myo-inositol + raffinose in the cytosol. 1-alpha-D-Galactosyl-myo-inositol:sucrose, encoded by H_akashiwo_Contig2926_2_1.
Subsystem: stachyose biosynthesis

- galactinol + sucrose -> myo-inositol + raffinose in the cytosol. 1-alpha-D-Galactosyl-myo-inositol:sucrose, encoded by H_akashiwo_Contig2926_2_1.
Subsystem: lychnose and isolychnose biosynthesis

- galactinol + sucrose -> myo-inositol + raffinose in the cytosol. 1-alpha-D-Galactosyl-myo-inositol:sucrose, encoded by H_akashiwo_Contig2926_2_1.
Subsystem: stellariose and mediose biosynthesis

- 2 geranylgeranyl diphosphate -> prephytoene diphosphate + diphosphate in the cytosol. Geranylgeranyl-diphosphate:geranylgeranyl-diphosphate, encoded by (H_akashiwo_Contig26_66_1) or (H_akashiwo_Contig728_8_1).
Subsystem: neurosporene biosynthesis

- 2 geranylgeranyl diphosphate -> prephytoene diphosphate + diphosphate in the cytosol. Geranylgeranyl-diphosphate:geranylgeranyl-diphosphate, encoded by (H_akashiwo_Contig26_66_1) or (H_akashiwo_Contig728_8_1).
Subsystem: lycopadiene biosynthesis

- all-trans-nonaprenyl diphosphate + 4-Hydroxybenzoate -> 4-hydroxy-3-nonaprenylbenzoate + diphosphate in the cytosol. solanesyl-diphosphate:4-hydroxybenzoate nonaprenyltransferase, encoded by H_akashiwo_Contig4_185_1.
- S-adenosyl-L-methionine + 2-methyl-6-all-trans-nonaprenyl-1,4-benzoquinol -> H+ + plastoquinol-9 + S-adenosyl-L-homocysteine in the cytosol. RXN-2762, encoded by H_akashiwo_Contig24_29_1.
Subsystem: plastoquinol-9 biosynthesis II

- pyruvate + (2-aminoethyl)phosphonate <-> L-alanine + phosphonoacetaldehyde in the cytosol. phosphonoacetaldehyde transaminase, encoded by H_akashiwo_Contig86_16_1.
Subsystem: 2-aminoethylphosphonate degradation I

- pyruvate + (2-aminoethyl)phosphonate <-> L-alanine + phosphonoacetaldehyde in the cytosol. phosphonoacetaldehyde transaminase, encoded by H_akashiwo_Contig86_16_1.
Subsystem: 2-aminoethylphosphonate biosynthesis

- pyruvate + (2-aminoethyl)phosphonate <-> L-alanine + phosphonoacetaldehyde in the cytosol. phosphonoacetaldehyde transaminase, encoded by H_akashiwo_Contig86_16_1.
Subsystem: 2-aminoethylphosphonate degradation II

- L-phenylalanine + pyruvate <-> 3-phenyl-2-oxopropanoate + L-alanine in the cytosol. L-Phenylalanine(L-histidine):pyruvate aminotransferase, encoded by H_akashiwo_Contig1064_1_1 and H_akashiwo_Contig375_11_1.
Subsystem: L-homophenylalanine biosynthesis

- phosphoenolpyruvate + dihydroxyacetone -> pyruvate + glycerone phosphate in the cytosol. Phosphoenolpyruvate:glycerone phosphotransferase, encoded by H_akashiwo_Contig53_22_1.
Subsystem: glycerol degradation V

- D-myo-inositol (1,3,4)-trisphosphate + ATP -> H+ + D-myo-inositol (1,3,4,6)-tetrakisphosphate + ADP in the cytosol. ATP:1D-myo-inositol-1,3,4-trisphosphate 6-phosphotransferase, encoded by (H_akashiwo_Contig1726_1_1 and H_akashiwo_Contig1667_3_1) or (H_akashiwo_Contig804_5_1) or (H_akashiwo_Contig1454_4_1).
- D-myo-inositol (3,4,5,6)-tetrakisphosphate + ATP <-> H+ + D-myo-inositol 1,3,4,5,6-pentakisphosphate + ADP in the cytosol. ATP:1D-myo-inositol-3,4,5,6-tetrakisphosphate 1-phosphotransferase, encoded by (H_akashiwo_Contig804_5_1) or (H_akashiwo_Contig1454_4_1).
Subsystem: D-myo-inositol (3,4,5,6)-tetrakisphosphate biosynthesis

- D-myo-inositol (1,3,4)-trisphosphate + ATP -> H+ + D-myo-inositol (1,3,4,6)-tetrakisphosphate + ADP in the cytosol. ATP:1D-myo-inositol-1,3,4-trisphosphate 6-phosphotransferase, encoded by (H_akashiwo_Contig1726_1_1 and H_akashiwo_Contig1667_3_1) or (H_akashiwo_Contig804_5_1) or (H_akashiwo_Contig1454_4_1).
Subsystem: D-myo-inositol (1,4,5,6)-tetrakisphosphate biosynthesis

- a 2'-phospho-[ligated tRNA] + NAD+ -> a spliced tRNA + ADP ribose 1'',2''-cyclic phosphate + nicotinamide in the cytosol. tRNA 2'-phosphotransferase, encoded by (H_akashiwo_Contig1120_6_1) or (H_akashiwo_Contig846_3_1 and H_akashiwo_Contig145_20_1 and H_akashiwo_Contig130_17_1) or (H_akashiwo_Contig403_12_1) or (H_akashiwo_Contig332_12_1 and H_akashiwo_Contig252_10_1) or (H_akashiwo_Contig98_28_1).
Subsystem: tRNA splicing I

- H+ + β-nicotinamide D-ribonucleotide + ATP -> NAD+ + diphosphate in the cytosol. ATP:nicotinamide-nucleotide adenylyltransferase, encoded by (H_akashiwo_Contig1810_3_1 and H_akashiwo_Contig654_1_1) or (H_akashiwo_Contig2673_2_1) or (H_akashiwo_Contig51_35_1).
Subsystem: NAD biosynthesis III (from nicotinamide)

- H+ + β-nicotinamide D-ribonucleotide + ATP -> NAD+ + diphosphate in the cytosol. ATP:nicotinamide-nucleotide adenylyltransferase, encoded by (H_akashiwo_Contig1810_3_1 and H_akashiwo_Contig654_1_1) or (H_akashiwo_Contig2673_2_1) or (H_akashiwo_Contig51_35_1).
Subsystem: NAD salvage pathway IV (from nicotinamide riboside)

- H+ + α-D-glucuronate 1-phosphate + UTP <-> UDP-α-D-glucuronate + diphosphate in the cytosol. glucuronate-1-phosphate uridylyltransferase, encoded by (H_akashiwo_Contig3545_3_1 and H_akashiwo_Contig3352_2_1 and H_akashiwo_Contig223_15_1 and H_akashiwo_Contig2887_1_1 and H_akashiwo_Contig1106_2_1) or (H_akashiwo_Contig725_3_1) or (H_akashiwo_Contig563_2_1) or (H_akashiwo_Contig2094_1_1) or (H_akashiwo_Contig2055_3_1) or (H_akashiwo_Contig49_2_1) or (H_akashiwo_Contig462_2_1) or (H_akashiwo_Contig441_8_1).
Subsystem: UDP-alpha-D-glucuronate biosynthesis (from myo-inositol)

- a CDP-diacylglycerol + myo-inositol -> a 1-phosphatidyl-1D-myo-inositol + CMP + H+ in the cytosol. 2.7.8.11-RXN, encoded by H_akashiwo_Contig1863_1_1 and H_akashiwo_Contig1254_1_1.
Subsystem: phosphatidylinositol biosynthesis II (eukaryotes)

- H2O + selenide + ATP -> selenophosphate + phosphate + AMP in the cytosol. ATP:selenide, water phosphotransferase, encoded by H_akashiwo_Contig907_8_1.
- a tRNAsec + ATP + L-serine -> an L-seryl-[tRNAsec] + diphosphate + AMP in the cytosol. RXN0-2161, encoded by (H_akashiwo_Contig893_4_1 and H_akashiwo_Contig740_3_1) or (H_akashiwo_Contig1003_2_1) or (H_akashiwo_Contig971_1_1 and H_akashiwo_Contig655_9_1 and H_akashiwo_Contig904_3_1 and H_akashiwo_Contig3_215_1) or (H_akashiwo_Contig56_47_1) or (H_akashiwo_Contig37_10_1).
Subsystem: L-selenocysteine biosynthesis I (bacteria)

- H2O + selenide + ATP -> selenophosphate + phosphate + AMP in the cytosol. ATP:selenide, water phosphotransferase, encoded by H_akashiwo_Contig907_8_1.
- a tRNAsec + ATP + L-serine -> an L-seryl-[tRNAsec] + diphosphate + AMP in the cytosol. RXN0-2161, encoded by (H_akashiwo_Contig893_4_1 and H_akashiwo_Contig740_3_1) or (H_akashiwo_Contig1003_2_1) or (H_akashiwo_Contig971_1_1 and H_akashiwo_Contig655_9_1 and H_akashiwo_Contig904_3_1 and H_akashiwo_Contig3_215_1) or (H_akashiwo_Contig56_47_1) or (H_akashiwo_Contig37_10_1).
Subsystem: L-selenocysteine biosynthesis II (archaea and eukaryotes)

- L-isoleucine + 2-oxoglutarate <-> L-glutamate + (3S)-3-methyl-2-oxopentanoate in the cytosol. L-Isoleucine:2-oxoglutarate aminotransferase, encoded by (H_akashiwo_Contig63_20_1 and H_akashiwo_Contig63_21_1) or (H_akashiwo_Contig63_20_1 and H_akashiwo_Contig58_8_1 and H_akashiwo_Contig63_21_1) or (H_akashiwo_Contig9_69_1).
- (3S)-3-methyl-2-oxopentanoate + NAD+ + CoA <-> (2S)-2-methylbutanoyl-CoA + NADH + CO2 in the cytosol. (S)-3-methyl-2-oxopentanoate dehydrogenase (acylating), encoded by (H_akashiwo_Contig2419_2_2 and H_akashiwo_Contig2419_2_1 and H_akashiwo_Contig3156_1_4) or (H_akashiwo_Contig528_25_1) or (H_akashiwo_Contig241_16_1 and H_akashiwo_Contig241_15_1) or (H_akashiwo_Contig253_11_1 and H_akashiwo_Contig48_21_2).
Subsystem: anteiso-branched-chain fatty acid biosynthesis

- L-leucine + 2-oxoglutarate <-> L-glutamate + 4-methyl-2-oxopentanoate in the cytosol. L-Leucine:2-oxoglutarate aminotransferase, encoded by (H_akashiwo_Contig63_20_1 and H_akashiwo_Contig58_8_1 and H_akashiwo_Contig63_21_1) or (H_akashiwo_Contig63_20_1 and H_akashiwo_Contig63_21_1) or (H_akashiwo_Contig9_69_1).
- 4-methyl-2-oxopentanoate + CoA + NAD+ -> 3-methylbutanoyl-CoA + CO2 + NADH in the cytosol. 4-methyl-2-oxopentanoate dehydrogenase (acylating), encoded by (H_akashiwo_Contig2419_2_2 and H_akashiwo_Contig2419_2_1 and H_akashiwo_Contig3156_1_4) or (H_akashiwo_Contig528_25_1) or (H_akashiwo_Contig241_16_1 and H_akashiwo_Contig241_15_1) or (H_akashiwo_Contig253_11_1 and H_akashiwo_Contig48_21_2).
Subsystem: odd iso-branched-chain fatty acid biosynthesis

- 3-dehydroquinate <-> H2O + 3-dehydroshikimate in the cytosol. 3-Dehydroquinate hydro-lyase, encoded by (H_akashiwo_Contig524_8_1) or (H_akashiwo_Contig710_17_1 and H_akashiwo_Contig710_16_1 and H_akashiwo_Contig710_18_1) or (H_akashiwo_Contig524_9_1).
Subsystem: quinate degradation II

- 3-dehydroquinate <-> H2O + 3-dehydroshikimate in the cytosol. 3-Dehydroquinate hydro-lyase, encoded by (H_akashiwo_Contig524_8_1) or (H_akashiwo_Contig710_17_1 and H_akashiwo_Contig710_16_1 and H_akashiwo_Contig710_18_1) or (H_akashiwo_Contig524_9_1).
Subsystem: quinate degradation I

- 3-dehydroquinate <-> H2O + 3-dehydroshikimate in the cytosol. 3-Dehydroquinate hydro-lyase, encoded by (H_akashiwo_Contig524_8_1) or (H_akashiwo_Contig710_17_1 and H_akashiwo_Contig710_16_1 and H_akashiwo_Contig710_18_1) or (H_akashiwo_Contig524_9_1).
Subsystem: gallate biosynthesis

- phosphoenolpyruvate + D-erythrose 4-phosphate + H2O <-> 3-deoxy-D-arabino-heptulosonate 7-phosphate + phosphate in the cytosol. Phosphoenolpyruvate:D-erythrose-4-phosphate, encoded by (H_akashiwo_Contig381_2_2) or (H_akashiwo_Contig381_2_2 and H_akashiwo_Contig995_3_1) or (H_akashiwo_Contig995_3_1) or (H_akashiwo_Contig381_2_1).
- 3-deoxy-D-arabino-heptulosonate 7-phosphate -> 3-dehydroquinate + phosphate in the cytosol. 2-Dehydro-3-deoxy-D-arabino-heptonate 7-phosphate phosphate-lyase, encoded by (H_akashiwo_Contig524_9_1) or (H_akashiwo_Contig710_17_1 and H_akashiwo_Contig710_16_1 and H_akashiwo_Contig710_18_1) or (H_akashiwo_Contig3472_3_1) or (H_akashiwo_Contig524_8_1) or (H_akashiwo_Contig325_15_1).
Subsystem: 3-dehydroquinate biosynthesis I

- 3-hydroxybenzoate + dioxygen + NADH + H+ -> gentisate + H2O + NAD+ in the cytosol. 3-hydroxybenzoate,NADH:oxygen oxidoreductase (6-hydroxylating), encoded by H_akashiwo_Contig4_195_1.
Subsystem: 3-chlorobenzoate degradation III (via gentisate)

- 3-hydroxybenzoate + dioxygen + NADH + H+ -> gentisate + H2O + NAD+ in the cytosol. 3-hydroxybenzoate,NADH:oxygen oxidoreductase (6-hydroxylating), encoded by H_akashiwo_Contig4_195_1.
Subsystem: m-cresol degradation

- NAD+ + (R)-3-hydroxybutanoate <-> acetoacetate + NADH + H+ in the cytosol. (R)-3-Hydroxybutanoate:NAD+ oxidoreductase, encoded by (H_akashiwo_Contig1446_7_1 and H_akashiwo_Contig1060_2_1 and H_akashiwo_Contig694_7_1) or (H_akashiwo_Contig91_28_1).
- 2 acetyl-CoA <-> acetoacetyl-CoA + CoA in the cytosol. acetyl-CoA C-acetyltransferase, encoded by (H_akashiwo_Contig162_19_1) or (H_akashiwo_Contig1429_4_1 and H_akashiwo_Contig1429_3_1) or (H_akashiwo_Contig3050_1_1) or (H_akashiwo_Contig134_2_1 and H_akashiwo_Contig1509_2_2) or (H_akashiwo_Contig199_9_1 and H_akashiwo_Contig134_11_1) or (H_akashiwo_Contig844_1_1 and H_akashiwo_Contig1429_4_1 and H_akashiwo_Contig1429_3_1) or (H_akashiwo_Contig9_91_1 and H_akashiwo_Contig1436_4_1) or (H_akashiwo_Contig1509_2_1) or (H_akashiwo_Contig1599_4_1 and H_akashiwo_Contig1550_3_1).
Subsystem: ketolysis

- an acetyl-[acp] + a malonyl-[acp] + H+ -> CO2 + a soluble [acyl-carrier protein] + an acetoacetyl-[acp] in the cytosol. Acyl-[acyl-carrier-protein]:malonyl-[acyl-carrier-protein], encoded by (H_akashiwo_Contig2009_5_1) or (H_akashiwo_Contig1179_5_1) or (H_akashiwo_Contig3_228_1) or (H_akashiwo_Contig1110_8_1) or (H_akashiwo_Contig2009_5_1 and H_akashiwo_Contig1179_5_1) or (H_akashiwo_Contig2486_1_1) or (H_akashiwo_Contig3_33_1) or (H_akashiwo_Contig123_9_1) or (H_akashiwo_Contig1110_10_1).
- acetyl-CoA + a soluble [acyl-carrier protein] <-> CoA + an acetyl-[acp] in the cytosol. S-acetyltransferase, encoded by (H_akashiwo_Contig253_11_1 and H_akashiwo_Contig48_21_2) or (H_akashiwo_Contig346_9_2) or (H_akashiwo_Contig1246_2_1 and H_akashiwo_Contig548_6_1) or (H_akashiwo_Contig253_11_2) or (H_akashiwo_Contig25_30_1).
Subsystem: superpathway of fatty acid biosynthesis initiation (E. coli)

- H2O + β-D-fructose 2,6-bisphosphate -> phosphate + β-D-fructofuranose 6-phosphate in the cytosol. 3.1.3.46-RXN, encoded by (H_akashiwo_Contig3109_4_1) or (H_akashiwo_Contig2_84_1) or (H_akashiwo_Contig2679_1_1 and H_akashiwo_Contig3740_2_1 and H_akashiwo_Contig2679_3_1 and H_akashiwo_Contig2679_5_1) or (H_akashiwo_Contig3109_3_1) or (H_akashiwo_Contig3109_2_1) or (H_akashiwo_Contig2_84_1 and H_akashiwo_Contig3109_4_1).
- β-D-fructofuranose 6-phosphate + ATP -> H+ + β-D-fructose 2,6-bisphosphate + ADP in the cytosol. ATP:D-fructose-6-phosphate 2-phosphotransferase, encoded by (H_akashiwo_Contig3109_4_1) or (H_akashiwo_Contig2_84_1) or (H_akashiwo_Contig3109_3_1) or (H_akashiwo_Contig19_65_1) or (H_akashiwo_Contig19_61_1) or (H_akashiwo_Contig2679_1_1 and H_akashiwo_Contig3740_2_1 and H_akashiwo_Contig2679_3_1 and H_akashiwo_Contig2679_5_1) or (H_akashiwo_Contig3109_2_1) or (H_akashiwo_Contig2_84_1 and H_akashiwo_Contig3109_4_1).
Subsystem: fructose 2,6-bisphosphate biosynthesis

- D-myo-inositol (1,3,4,5)-tetrakisphosphate + H2O -> D-myo-inositol (1,4,5)-trisphosphate + phosphate in the cytosol. D-myo-Inositol 1,3,4,5-tetrakisphosphate 3-phosphohydrolase, encoded by (H_akashiwo_Contig2051_3_1 and H_akashiwo_Contig34_33_1 and H_akashiwo_Contig3477_4_1 and H_akashiwo_Contig82_29_1) or (H_akashiwo_Contig1411_4_1 and H_akashiwo_Contig287_1_1) or (H_akashiwo_Contig581_13_1) or (H_akashiwo_Contig34_33_1).
- D-myo-inositol (1,3,4,5)-tetrakisphosphate + H2O -> D-myo-inositol (1,3,4)-trisphosphate + phosphate in the cytosol. D-myo-Inositol 1,3,4,5-tetrakisphosphate 5-phosphohydrolase, encoded by (H_akashiwo_Contig234_18_1) or (H_akashiwo_Contig279_6_1) or (H_akashiwo_Contig279_6_1 and H_akashiwo_Contig279_8_1 and H_akashiwo_Contig969_2_1) or (H_akashiwo_Contig234_18_1 and H_akashiwo_Contig61_13_1) or (H_akashiwo_Contig61_13_1) or (H_akashiwo_Contig171_17_1) or (H_akashiwo_Contig182_12_1).
Subsystem: D-myo-inositol (1,3,4)-trisphosphate biosynthesis

- H2O + 2-deoxy-D-glucose 6-phosphate -> 2-deoxy-D-glucose + phosphate in the cytosol. 2-Deoxy-D-glucose 6-phosphate phosphohydrolase, encoded by (H_akashiwo_Contig469_5_1 and H_akashiwo_Contig498_5_1) or (H_akashiwo_Contig2218_3_1).
Subsystem: 2-deoxy-D-glucose 6-phosphate degradation

- a 1-phosphatidyl-1D-myo-inositol 4,5-bisphosphate + H2O -> a 1,2-diacyl-sn-glycerol + D-myo-inositol (1,4,5)-trisphosphate + H+ in the cytosol. 1-phosphatidyl-1D-myo-inositol-4,5-bisphosphate inositoltrisphosphohydrolase, encoded by (H_akashiwo_Contig2356_1_1 and H_akashiwo_Contig2356_3_1) or (H_akashiwo_Contig1428_5_1) or (H_akashiwo_Contig41_3_1).
- 1-phosphatidyl-1D-myo-inositol 3,5-bisphosphate + H2O -> a 1-phosphatidyl-1D-myo-inositol 5-phosphate + phosphate in the cytosol. RXN-10958, encoded by (H_akashiwo_Contig545_3_1) or (H_akashiwo_Contig5_42_1) or (H_akashiwo_Contig1004_2_1) or (H_akashiwo_Contig1726_1_1 and H_akashiwo_Contig1667_3_1) or (H_akashiwo_Contig171_17_1).
Subsystem: D-myo-inositol-5-phosphate metabolism